One subsystem of AGORA2 Delftia acidovorans CCUG 15835, a genome-scale metabolic model of Delftia acidovorans CCUG 15835, version 2.01: 9 reactions and 9 genes.

1. Ferrochelatase, Cytosol
   Fe2+ + Protoporphyrin => 2 H+ + Protoheme  (cytosol)
   Genes: HMPREF9702_RS15575

2. Heme O synthase, EC 2.5.1.-
   Farnesyl diphosphate + H2O + Protoheme => Heme O + Diphosphate  (cytosol)
   Genes: HMPREF9702_RS14435

3. glutamate-1-semialdehyde aminotransferase, EC 5.4.3.8
   L-Glutamate 1-semialdehyde <=> 5-Amino-4-oxopentanoate  (cytosol)
   Genes: HMPREF9702_RS05925 or HMPREF9702_RS26085

4. Porphobilinogen Synthase, EC 4.2.1.24
   2 5-Amino-4-oxopentanoate => 2 H2O + H+ + Porphobilinogen  (cytosol)
   Genes: HMPREF9702_RS09200

5. Hydroxymethylbilane Synthase, EC 2.5.1.61, 4.3.1.8
   H2O + 4 Porphobilinogen => Hydroxymethylbilane + 4 Ammonium  (cytosol)
   Genes: HMPREF9702_RS26440

6. Uroporphyrinogen-Iii Synthase, EC 4.2.1.75
   Hydroxymethylbilane => H2O + Uroporphyrinogen III  (cytosol)
   Genes: HMPREF9702_RS26445

7. Uroporphyrinogen Decarboxylase (Uroporphyrinogen Iii), EC 4.1.1.37
   4 H+ + Uroporphyrinogen III => 4 CO2 + Coproporphyrinogen III  (cytosol)
   Genes: HMPREF9702_RS19020

8. Coproporphyrinogen Oxidase (O2 Required), EC 1.3.3.3
   Coproporphyrinogen III + 2 H+ + O2 => 2 CO2 + 2 H2O + Protoporphyrinogen IX  (cytosol)
   Genes: HMPREF9702_RS08425

9. uroporphyrinogen decarboxylase (uroporphyrinogen I), EC 4.1.1.37
   UroporphyrinogenI + 4 H+ => 4 CO2 + Coproporphyrinogen I  (cytosol)
   Genes: HMPREF9702_RS19020

Genes: HMPREF9702_RS08425, HMPREF9702_RS15575, HMPREF9702_RS05925, HMPREF9702_RS26085, HMPREF9702_RS14435, HMPREF9702_RS26440, HMPREF9702_RS09200, HMPREF9702_RS26445, HMPREF9702_RS19020

Subsystem: Heme synthesis